Pentose phosphate pathway in Pseudomonas jilinensis

Class: Carbohydrate degradation. Proteins placed by automatic annotation (unreviewed entries).

Sub-pathway: D-ribose 5-phosphate from D-ribulose 5-phosphate (non-oxidative stage)
Step 1 of 1: ribose-5-phosphate isomerase (EC 5.3.1.6). Genes: rpiA (C2846_04150, A0A396S7R7)
  aldehydo-D-ribose 5-phosphate = D-ribulose 5-phosphate [RHEA:14657]

Sub-pathway: D-glyceraldehyde 3-phosphate and beta-D-fructose 6-phosphate from D-ribose 5-phosphate and D-xylulose 5-phosphate (non-oxidative stage)
Step 2 of 3: transaldolase (EC 2.2.1.2). Genes: tal (C2846_14890, A0A396RV93)
  D-sedoheptulose 7-phosphate + D-glyceraldehyde 3-phosphate = D-erythrose 4-phosphate + beta-D-fructose 6-phosphate [RHEA:17053]

Sub-pathway: D-ribulose 5-phosphate from D-glucose 6-phosphate (oxidative stage)
Step 1 of 3: glucose-6-phosphate dehydrogenase (NADP(+)) (EC 1.1.1.49); glucose-6-phosphate dehydrogenase [NAD(P)(+)] (EC 1.1.1.363). Genes: zwf (C2846_12075, A0A396RWD3)
  D-glucose 6-phosphate + NADP(+) = 6-phospho-D-glucono-1,5-lactone + NADPH + H(+) [RHEA:15841]
Step 2 of 3: 6-phosphogluconolactonase (EC 3.1.1.31). Genes: pgl (C2846_17470, A0A396RSN7)
  6-phospho-D-glucono-1,5-lactone + H2O = 6-phospho-D-gluconate + H(+) [RHEA:12556]
